Organism: Paecilomyces variotii. Proteins placed by automatic annotation (unreviewed entries).

Sub-pathway: alpha-D-mannose 1-phosphate from D-fructose 6-phosphate
Step 1 of 2: mannose-6-phosphate isomerase (EC 5.3.1.8). Genes: C8Q69DRAFT_510654 (A0A443HIV0), C8Q69DRAFT_458741 (A0A443I2Y0)
  D-mannose 6-phosphate = D-fructose 6-phosphate [RHEA:12356]
Step 2 of 2: phosphomannomutase (EC 5.4.2.8). Genes: C8Q69DRAFT_458588 (A0A443I2U4)
  alpha-D-mannose 1-phosphate = D-mannose 6-phosphate [RHEA:11140]

Sub-pathway: GDP-alpha-D-mannose from alpha-D-mannose 1-phosphate (GTP route)
Step 1 of 1: mannose-1-phosphate guanylyltransferase (EC 2.7.7.13). Genes: C8Q69DRAFT_295908 (A0A443HRS1)
  alpha-D-mannose 1-phosphate + GTP + H(+) = GDP-alpha-D-mannose + diphosphate [RHEA:15229]

Pathway: GDP-alpha-D-mannose biosynthesis (nucleotide-sugar biosynthesis) in Paecilomyces variotii.
